One subsystem of EMBL GEMs Corynebacterium kutscheri DSM 20755, a genome-scale metabolic model of Corynebacterium kutscheri DSM 20755: 14 reactions and 11 genes.
The model file names no subsystems; reactions are grouped by the subsystem or pathway that their identifiers have in BiGG, VMH, KEGG or MetaCyc, so a group may be only a fragment of its pathway.

- H+ + 2 Pyruvate → (S)-2-Acetolactate + CO2 in the cytosol. Acetolactate synthase (EC 2.2.1.6), encoded by WP_046439144.1 and WP_046439147.1.
- (R)-2,3-Dihydroxy-3-methylbutanoate → 3-Methyl-2-oxobutanoate + H2O in the cytosol. Dihydroxy-acid dehydratase (2,3-dihydroxy-3-methylbutanoate) (EC 4.2.1.9), encoded by WP_046439139.1.
- 3-Methyl-2-oxobutanoate + Acetyl-CoA + H2O → 3-Carboxy-3-hydroxy-4-methylpentanoate + Coenzyme A + H+ in the cytosol. 2-isopropylmalate synthase (EC 2.3.3.13), encoded by WP_046438428.1.
- 2-Isopropylmaleate + H2O ⇌ 3-Carboxy-3-hydroxy-4-methylpentanoate in the cytosol. 2-isopropylmalate hydratase (EC 4.2.1.33), encoded by WP_046439186.1 and WP_046439187.1.
- 2-Oxoglutarate + L-Valine ⇌ 3-Methyl-2-oxobutanoate + L-Glutamate in the cytosol. Valine transaminase (EC 2.6.1.6), encoded by WP_046441337.1.
- 2-Oxoglutarate + L-Isoleucine ⇌ (S)-3-Methyl-2-oxopentanoate + L-Glutamate in the cytosol. Isoleucine transaminase (EC 2.6.1.42), encoded by WP_046441337.1.
- 2-Oxoglutarate + L-Leucine ⇌ 4-Methyl-2-oxopentanoate + L-Glutamate in the cytosol. Leucine transaminase (EC 2.6.1.67), encoded by WP_046441337.1.
- 3-Carboxy-2-hydroxy-4-methylpentanoate + Nicotinamide adenine dinucleotide → 3-Carboxy-4-methyl-2-oxopentanoate + H+ + Nicotinamide adenine dinucleotide - reduced in the cytosol. 3-isopropylmalate dehydrogenase (EC 1.1.1.85), encoded by WP_046439155.1.
- 3-Carboxy-4-methyl-2-oxopentanoate + H+ → 4-Methyl-2-oxopentanoate + CO2 in the cytosol. 2-Oxo-4-methyl-3-carboxypentanoate decarboxylation (EC 1.1.1.85), spontaneous (no gene).
- 3-Carboxy-2-hydroxy-4-methylpentanoate ⇌ 2-Isopropylmaleate + H2O in the cytosol. 3-isopropylmalate dehydratase (EC 4.2.1.33), encoded by WP_046439186.1 and WP_046439187.1.
- L-Threonine → 2-Oxobutanoate + Ammonium in the cytosol. L-threonine deaminase (EC 4.3.1.19), encoded by WP_046438671.1 or WP_046439872.1.
- 2-Oxobutanoate + H+ + Pyruvate → (S)-2-Aceto-2-hydroxybutanoate + CO2 in the cytosol. 2-aceto-2-hydroxybutanoate synthase (EC 2.2.1.6), no gene assigned.
- (S)-2-Aceto-2-hydroxybutanoate + H+ + Nicotinamide adenine dinucleotide phosphate - reduced ⇌ (R)-2,3-Dihydroxy-3-methylpentanoate + Nicotinamide adenine dinucleotide phosphate in the cytosol. Ketol-acid reductoisomerase (2-Acetolactate) (EC 1.1.1.86), encoded by WP_046439149.1.
- (R)-2,3-Dihydroxy-3-methylpentanoate → (S)-3-Methyl-2-oxopentanoate + H2O in the cytosol. Dihydroxy-acid dehydratase (2,3-dihydroxy-3-methylpentanoate) (EC 4.2.1.9), encoded by WP_046439139.1.

Subsystem: Valine, leucine, and isoleucine metabolism